# Nitrogen metabolism - Pseudooceanicola antarcticus S2H3
KEGG pathway panf00910
Organism: Pseudooceanicola antarcticus S2H3
The steps and any description are KEGG's general ones. This genome's genes are matched to them by orthology.
Only part of this genome's gene assignments is listed here.
Class: Metabolism > Energy metabolism

Reactions:
  L-Glutamate <=> Ammonia. L-Glutamate + NADP+ + H2O <=> 2-Oxoglutarate + Ammonia + NADPH + H+ (R00248, EC 1.4.1.13). Catalysed by glutamate synthase (NADPH) large chain: gltB (PspS2H3_35420).
  L-Glutamine => L-Glutamate. 2 L-Glutamate + NADP+ <=> L-Glutamine + 2-Oxoglutarate + NADPH + H+ (R00114, EC 1.4.1.13). Catalysed by glutamate synthase (NADPH) large chain: gltB.
